Tetrahydrofolate interconversion in Thermomonas hydrothermalis

Class: One-carbon metabolism. Proteins placed by automatic annotation (unreviewed entries).

Member: glycine hydroxymethyltransferase (EC 2.1.2.1). Genes: glyA (SAMN02745204_00188, A0A1M4SG72)
  (6R)-5,10-methylene-5,6,7,8-tetrahydrofolate + glycine + H2O = (6S)-5,6,7,8-tetrahydrofolate + L-serine [RHEA:15481]
Member: methylenetetrahydrofolate reductase (NADH) (EC 1.5.1.54); methylenetetrahydrofolate reductase [NAD(P)H] (EC 1.5.1.20). Genes: SAMN02745204_01067 (A0A1M4W150)
  (6S)-5-methyl-5,6,7,8-tetrahydrofolate + NAD(+) = (6R)-5,10-methylene-5,6,7,8-tetrahydrofolate + NADH + H(+) [RHEA:19821]
Member: methylenetetrahydrofolate dehydrogenase (NADP(+)) (EC 1.5.1.5); methenyltetrahydrofolate cyclohydrolase (EC 3.5.4.9). Genes: folD (SAMN02745204_01383, A0A1M4XAY4)
  (6R)-5,10-methylene-5,6,7,8-tetrahydrofolate + NADP(+) = (6R)-5,10-methenyltetrahydrofolate + NADPH [RHEA:22812]
  (6R)-5,10-methenyltetrahydrofolate + H2O = (6R)-10-formyltetrahydrofolate + H(+) [RHEA:23700]
